One subsystem of 1217713.3 (emmamglass/ProbioticsAndWomensHealth), a genome-scale metabolic model of Acinetobacter proteolyticus: 8 reactions and 15 genes.
The model file names no subsystems; reactions are grouped by the subsystem or pathway that their identifiers have in BiGG, VMH, KEGG or MetaCyc, so a group may be only a fragment of its pathway.
Identifiers like gvi:gll0729 are KEGG genes, often of other species, which seem to stand in for this genome's matching genes.

1. Cytosol Aminopeptidase, EC 3.4.11.1, 3.4.11.2, 3.4.11.23
   R-S-Cysteinylglycine + H2O <-> R-S-Alanine + Glycine  (cytosol)
   Genes: gvi:gll0729 or ads:FPL17_04035 or ads:FPL17_07555 or ahl:AHTJS_15345 or tid:Thein_1728

2. Glutathione Synthase, EC 6.3.2.3
   Glycine + gamma-Glutamylcysteine + ATP -> GSH + ADP + Phosphate + H+  (cytosol)
   Genes: ads:FPL17_15100

3. GLUTATHIONE PEROXIDASE 6, EC 1.11.1.9
   H2O2 + 2 GSH -> 2 H2O + Oxidized glutathione  (cytosol)
   Genes: ads:FPL17_13450 or ads:FPL17_15095 or ads:FPL17_07135

4. Glutathione Reductase (Nadph), EC 1.6.4.2, 1.8.1.7
   NADPH + H+ + Oxidized glutathione <-> NADP + 2 GSH  (cytosol)
   Genes: ads:FPL17_06020

5. L-cysteinylglycine dipeptidase, EC 3.4.11.1, 3.4.11.2, 3.4.11.23
   Cys-Gly + H2O <-> Glycine + L-Cysteine  (cytosol)
   Genes: gvi:gll0729 or ads:FPL17_04035 or ads:FPL17_07555 or ahl:AHTJS_15345 or tid:Thein_1728

6. Gamma-Glutamylcysteine Synthetase, EC 6.3.2.2
   ATP + L-Glutamate + L-Cysteine -> ADP + Phosphate + H+ + gamma-Glutamylcysteine  (cytosol)
   Genes: fre:Franean1_2292 or ads:FPL17_14895

7. Isocitrate Dehydrogenase (Nadp+), EC 1.1.1.42
   NADP + Isocitrate -> NADPH + CO2 + 2-Oxoglutarate  (cytosol)
   Genes: ads:FPL17_00625 or ads:FPL17_00640

8. S-adenosylmethioninamine:cadaverine 3-aminopropyltransferase, EC 2.5.1.16
   S-Adenosylmethioninamine + Cadaverine <-> Aminopropylcadaverine + H+ + 5-Methylthioadenosine  (cytosol)
   Genes: ppun:PP4_05960

Genes: ads:FPL17_15100, gvi:gll0729, ads:FPL17_04035, ads:FPL17_07555, ahl:AHTJS_15345, tid:Thein_1728, ads:FPL17_13450, ads:FPL17_15095, ads:FPL17_07135, fre:Franean1_2292, ads:FPL17_14895, ads:FPL17_00625, ads:FPL17_00640, ads:FPL17_06020, ppun:PP4_05960

Subsystem: Glutathione metabolism